L-tyrosine biosynthesis in Teratosphaeria nubilosa

Class: Amino-acid biosynthesis. Proteins placed by automatic annotation (unreviewed entries).

Sub-pathway: (4-hydroxyphenyl)pyruvate from prephenate (NADP(+) route)
Step 1 of 1: prephenate dehydrogenase (NADP(+)) (EC 1.3.1.13). Genes: EJ03DRAFT_301576 (A0A6G1KWX9)
  prephenate + NADP(+) = 3-(4-hydroxyphenyl)pyruvate + CO2 + NADPH [RHEA:21640]
